Organism: Deinococcus deserti VCD115. Proteins placed by automatic annotation (unreviewed entries).

Member: tRNA (guanine(46)-N(7))-methyltransferase (EC 2.1.1.33). Genes: trmB (Deide_22370, C1CZL8)
  guanosine(46) in tRNA + S-adenosyl-L-methionine = N(7)-methylguanosine(46) in tRNA + S-adenosyl-L-homocysteine [RHEA:42708]

Pathway: N(7)-methylguanine-tRNA biosynthesis (trna modification) in Deinococcus deserti VCD115.
